A KEGG organism pathway
Organism: Pseudomonas batumici (Prokaryotes > Bacteria > other Gammaproteobacteria > Pseudomonas)
The steps and any description are KEGG's general ones. This genome's genes are matched to them by orthology.
Only part of this genome's gene assignments is listed here.

Reaction sequence 1:
(1) beta-D-Glucose 6-phosphate => D-Glucono-1,5-lactone 6-phosphate. beta-D-Glucose 6-phosphate + NADP+ <=> D-Glucono-1,5-lactone 6-phosphate + NADPH + H+ (R02736, EC 1.1.1.363, 1.1.1.49). Catalysed by glucose-6-phosphate 1-dehydrogenase: zwf (NUH87_23660), zwf (NUH87_27605). Alternatively: beta-D-Glucose 6-phosphate + NAD+ <=> D-Glucono-1,5-lactone 6-phosphate + NADH + H+ (R10907, EC 1.1.1.363). Catalysed by glucose-6-phosphate 1-dehydrogenase: zwf.
(2) D-Glucono-1,5-lactone 6-phosphate => 6-Phospho-D-gluconate. D-Glucono-1,5-lactone 6-phosphate + H2O <=> 6-Phospho-D-gluconate (R02035, EC 3.1.1.31). Catalysed by 6-phosphogluconolactonase: pgl (NUH87_23665); 6-phosphogluconolactonase: NUH87_05010.
(3) 6-Phospho-D-gluconate => D-Ribulose 5-phosphate. 6-Phospho-D-gluconate + NADP+ <=> D-Ribulose 5-phosphate + CO2 + NADPH + H+ (R01528, EC 1.1.1.44). Catalysed by 6-phosphogluconate dehydrogenase: gnd (NUH87_27600). Alternatively: 6-Phospho-D-gluconate + NAD+ <=> D-Ribulose 5-phosphate + CO2 + NADH + H+ (R10221, EC 1.1.1.343). Catalysed by 6-phosphogluconate dehydrogenase: gnd.
(4) D-Ribulose 5-phosphate <=> D-Xylulose 5-phosphate (R01529, EC 5.1.3.1). Catalysed by ribulose-phosphate 3-epimerase: rpe (NUH87_20260).
(5) From the product of step 3: D-Ribulose 5-phosphate <=> D-Ribose 5-phosphate. D-Ribose 5-phosphate <=> D-Ribulose 5-phosphate (R01056, EC 5.3.1.6). Catalysed by ribose 5-phosphate isomerase A: rpiA (NUH87_18760).
(6) D-Ribose 5-phosphate + D-Xylulose 5-phosphate <=> Sedoheptulose 7-phosphate + D-Glyceraldehyde 3-phosphate. Sedoheptulose 7-phosphate + D-Glyceraldehyde 3-phosphate <=> D-Ribose 5-phosphate + D-Xylulose 5-phosphate (R01641, EC 2.2.1.1). Catalysed by transketolase: tkt (NUH87_19335).
(7) Sedoheptulose 7-phosphate + D-Glyceraldehyde 3-phosphate <=> D-Erythrose 4-phosphate + D-Fructose 6-phosphate (R08575, EC 2.2.1.2). Catalysed by transaldolase: tal (NUH87_01885).
(8) D-Erythrose 4-phosphate + D-Xylulose 5-phosphate <=> D-Fructose 6-phosphate + D-Glyceraldehyde 3-phosphate. D-Fructose 6-phosphate + D-Glyceraldehyde 3-phosphate <=> D-Erythrose 4-phosphate + D-Xylulose 5-phosphate (R01067, EC 2.2.1.1). Catalysed by transketolase: tkt.
(9) D-Fructose 6-phosphate <=> alpha-D-Glucose 6-phosphate. alpha-D-Glucose 6-phosphate <=> D-Fructose 6-phosphate (R13199, EC 5.3.1.9). Catalysed by glucose-6-phosphate isomerase: pgi (NUH87_14095).
(10) alpha-D-Glucose 6-phosphate <=> beta-D-Glucose 6-phosphate (R02739, EC 5.3.1.9). Catalysed by glucose-6-phosphate isomerase: pgi.

Further reactions:
* D-Fructose 1,6-bisphosphate <=> D-Glyceraldehyde 3-phosphate. D-Fructose 1,6-bisphosphate <=> Glycerone phosphate + D-Glyceraldehyde 3-phosphate (R01068, EC 4.1.2.13). Catalysed by fructose-bisphosphate aldolase, class II: fba (NUH87_19360).
* 6-Phospho-D-gluconate => 2-Dehydro-3-deoxy-6-phospho-D-gluconate. 6-Phospho-D-gluconate <=> 2-Dehydro-3-deoxy-6-phospho-D-gluconate + H2O (R02036, EC 4.2.1.12). Catalysed by phosphogluconate dehydratase: edd (NUH87_23595).
* alpha-D-Glucose 6-phosphate <=> beta-D-Fructose 6-phosphate (R02740, EC 5.3.1.9). Catalysed by glucose-6-phosphate isomerase: pgi.
* D-Gluconic acid => 2-Keto-D-gluconic acid. D-Gluconic acid + FAD <=> 2-Keto-D-gluconic acid + FADH2 (R01741, EC 1.1.99.3). Catalysed by gluconate 2-dehydrogenase alpha chain: NUH87_16860; gluconate 2-dehydrogenase gamma chain: NUH87_16865.
* D-Ribose <=> D-Ribose 5-phosphate. ATP + D-Ribose <=> ADP + D-Ribose 5-phosphate (R01051, EC 2.7.1.15). Catalysed by ribokinase: rbsK (NUH87_28205).
* alpha-D-Ribose 1-phosphate <=> D-Ribose 5-phosphate (R01057, EC 5.4.2.2). Catalysed by phosphoglucomutase: pgm (NUH87_03335).
* 2-Deoxy-D-ribose 5-phosphate <=> D-Glyceraldehyde 3-phosphate. 2-Deoxy-D-ribose 5-phosphate <=> D-Glyceraldehyde 3-phosphate + Acetaldehyde (R01066, EC 4.1.2.4). Catalysed by deoxyribose-phosphate aldolase: deoC (NUH87_14025).
* Deoxyribose <=> 2-Deoxy-D-ribose 5-phosphate. 2-Deoxy-D-ribose 5-phosphate + ADP <=> Deoxyribose + ATP (R02750, EC 2.7.1.15). Catalysed by ribokinase: rbsK.
* D-Ribose 1,5-bisphosphate => 5-Phospho-alpha-D-ribose 1-diphosphate. D-Ribose 1,5-bisphosphate + ATP <=> 5-Phospho-alpha-D-ribose 1-diphosphate + ADP (R06836, EC 2.7.4.23). Catalysed by ribose 1,5-bisphosphokinase: phnN (NUH87_05305).

This pathway is Pentose phosphate pathway - Pseudomonas batumici.
KEGG pathway pbam00030
Class: Metabolism > Carbohydrate metabolism

The pentose phosphate pathway is a process of glucose turnover that produces NADPH as reducing equivalents and pentoses as essential parts of nucleotides. There are two different phases in the pathway. One is irreversible oxidative phase in which glucose-6P is converted to ribulose-5P by oxidative decarboxylation, and NADPH is generated. The other is reversible non-oxidative phase in which phosphorylated sugars are interconverted to generate xylulose-5P, ribulose-5P, and ribose-5P. Phosphoribosyl pyrophosphate (PRPP) formed from ribose-5P is an activated compound used in the biosynthesis of histidine and purine/pyrimidine nucleotides. This pathway map also shows the Entner-Doudoroff pathway where 6-P-gluconate is dehydrated and then cleaved into pyruvate and glyceraldehyde-3P.

Modules complete in this genome:
* Pentose phosphate pathway (Pentose phosphate cycle) (M00004)
* Pentose phosphate pathway, oxidative phase, glucose-6P => ribulose-5P (M00006)
* Pentose phosphate pathway, non-oxidative phase, fructose-6P => ribose-5P (M00007)
* Entner-Doudoroff pathway, glucose-6P => glyceraldehyde-3P + pyruvate (M00008)
